RNA processing > pre-mRNA splicing > spliceosome-associated non-snRNP factor activities > splicing factor (NSR)
Oryza sativa ssp. indica, MapMan bin assignment (PLAZA 5.0)

Identifier: 16.2.6.6
Parent bin: RNA processing > pre-mRNA splicing > spliceosome-associated non-snRNP factor activities

Genes assigned to this bin (4):
- OsR498G0917832300.01
- OsR498G0611626600.01
- OsR498G0917832900.01
- OsR498G0816571300.01
